Organism: Eutypa lata UCREL1. Proteins placed by automatic annotation (unreviewed entries).

Sub-pathway: myo-inositol from D-glucose 6-phosphate
Step 1 of 2: inositol-3-phosphate synthase (EC 5.5.1.4). Genes: UCREL1_215 (M7U1C0)
  D-glucose 6-phosphate = 1D-myo-inositol 3-phosphate [RHEA:10716]
Step 2 of 2: inositol-phosphate phosphatase (EC 3.1.3.25). Genes: UCREL1_7105 (M7SNW8), UCREL1_8252 (M7T4P9)
  a myo-inositol phosphate + H2O = myo-inositol + phosphate [RHEA:24056]

Pathway: myo-inositol biosynthesis (polyol metabolism) in Eutypa lata UCREL1.
